Galactose metabolism in Microbacterium ginsengisoli

Class: Carbohydrate metabolism. Proteins placed by automatic annotation (unreviewed entries).

Member: UDP-glucose 4-epimerase (EC 5.1.3.2). Genes: galE (RR49_00536, A0A0F0M2J5)
  UDP-alpha-D-glucose = UDP-alpha-D-galactose [RHEA:22168]
